MapMan bin: RNA processing > pre-mRNA splicing > U2-type-intron-specific major spliceosome > U1 small nuclear ribonucleoprotein particle (snRNP) > protein factor (U1A)
Species: Oryza alta
Database: MapMan bin assignment (PLAZA 5.0)
Identifier: 16.2.1.1.2
Parent bin: RNA processing > pre-mRNA splicing > U2-type-intron-specific major spliceosome > U1 small nuclear ribonucleoprotein particle (snRNP)

Genes assigned to this bin (2):
- GWHGAZTO032817
- GWHGAZTO081854
